Pathway: Riboflavin metabolism - Acidovorax ebreus
KEGG pathway dia00740
Organism: Acidovorax ebreus (Prokaryotes > Bacteria > Betaproteobacteria > Diaphorobacter)
The steps and any description are KEGG's general ones. This genome's genes are matched to them by orthology.
Class: Metabolism > Metabolism of cofactors and vitamins

## Riboflavin biosynthesis, plants and bacteria, GTP => riboflavin/FMN/FAD (module M00125, complete in this genome)
(1) GTP => 2,5-Diamino-6-(5-phospho-D-ribosylamino)pyrimidin-4(3H)-one. GTP + 4 H2O <=> Formate + 2,5-Diamino-6-(5-phospho-D-ribosylamino)pyrimidin-4(3H)-one + 2 Orthophosphate (R00425, EC 3.5.4.25). Catalysed by 3,4-dihydroxy 2-butanone 4-phosphate synthase / GTP cyclohydrolase II: Dtpsy_2256.
(2) 2,5-Diamino-6-(5-phospho-D-ribosylamino)pyrimidin-4(3H)-one => 5-Amino-6-(5'-phosphoribosylamino)uracil. 2,5-Diamino-6-(5-phospho-D-ribosylamino)pyrimidin-4(3H)-one + H2O <=> 5-Amino-6-(5'-phosphoribosylamino)uracil + Ammonia (R03459, EC 3.5.4.26). Catalysed by diaminohydroxyphosphoribosylaminopyrimidine deaminase / 5-amino-6-(5-phosphoribosylamino)uracil reductase: Dtpsy_2542.
(3) 5-Amino-6-(5'-phosphoribosylamino)uracil => 5-Amino-6-(5'-phospho-D-ribitylamino)uracil. 5-Amino-6-(5'-phospho-D-ribitylamino)uracil + NADP+ <=> 5-Amino-6-(5'-phosphoribosylamino)uracil + NADPH + H+ (R03458, EC 1.1.1.193). Catalysed by diaminohydroxyphosphoribosylaminopyrimidine deaminase / 5-amino-6-(5-phosphoribosylamino)uracil reductase: Dtpsy_2542.
(4) 5-Amino-6-(5'-phospho-D-ribitylamino)uracil => 5-Amino-6-(1-D-ribitylamino)uracil. 5-Amino-6-(5'-phospho-D-ribitylamino)uracil + H2O <=> 5-Amino-6-(1-D-ribitylamino)uracil + Orthophosphate (R07280, EC 3.1.3.104). Catalysed by FMN hydrolase / 5-amino-6-(5-phospho-D-ribitylamino)uracil phosphatase: Dtpsy_2051.
(5) New starting compound: D-Ribulose 5-phosphate => L-3,4-Dihydroxybutan-2-one 4-phosphate. D-Ribulose 5-phosphate <=> L-3,4-Dihydroxybutan-2-one 4-phosphate + Formate (R07281, EC 4.1.99.12). Catalysed by 3,4-dihydroxy 2-butanone 4-phosphate synthase: Dtpsy_1613; 3,4-dihydroxy 2-butanone 4-phosphate synthase / GTP cyclohydrolase II: Dtpsy_2256.
(6) 5-Amino-6-(1-D-ribitylamino)uracil + L-3,4-Dihydroxybutan-2-one 4-phosphate => 6,7-Dimethyl-8-(D-ribityl)lumazine. 5-Amino-6-(1-D-ribitylamino)uracil + L-3,4-Dihydroxybutan-2-one 4-phosphate <=> 6,7-Dimethyl-8-(D-ribityl)lumazine + 2 H2O + Orthophosphate (R04457, EC 2.5.1.78). Catalysed by 6,7-dimethyl-8-ribityllumazine synthase: Dtpsy_2257.
(7) 6,7-Dimethyl-8-(D-ribityl)lumazine => Riboflavin. 2 6,7-Dimethyl-8-(D-ribityl)lumazine <=> Riboflavin + 5-Amino-6-(1-D-ribitylamino)uracil (R00066, EC 2.5.1.9). Catalysed by riboflavin synthase: Dtpsy_3429.
(8) Riboflavin => FMN. ATP + Riboflavin <=> ADP + FMN (R00549, EC 2.7.1.26). Catalysed by riboflavin kinase / FMN adenylyltransferase: Dtpsy_2734.
(9) FMN => FAD. ATP + FMN <=> Diphosphate + FAD (R00161, EC 2.7.7.2). Catalysed by riboflavin kinase / FMN adenylyltransferase: Dtpsy_2734.

## Further reactions
* FMN => Riboflavin. FMN + H2O <=> Riboflavin + Orthophosphate (R00548, EC 3.1.3.102). Catalysed by FMN hydrolase / 5-amino-6-(5-phospho-D-ribitylamino)uracil phosphatase: Dtpsy_2051.
* Reduced FMN => Dimethylbenzimidazole. Reduced FMN + Oxygen <=> Dimethylbenzimidazole + D-Erythrose 4-phosphate + H2O (R09083, EC 1.13.11.79). Catalysed by 5,6-dimethylbenzimidazole synthase: Dtpsy_2528.
* Dimethylallyl phosphate + Reduced FMN => Prenylated FMNH2. Dimethylallyl phosphate + Reduced FMN <=> Prenylated FMNH2 + Orthophosphate (R11225, EC 2.5.1.129). Catalysed by flavin prenyltransferase: Dtpsy_2577.

## Modules complete in this genome
* Riboflavin biosynthesis, plants and bacteria, GTP => riboflavin/FMN/FAD (M00125)
